Selenocysteinyl-tRNA(Sec) biosynthesis in Halorubrum aquaticum

Class: Aminoacyl-tRNA biosynthesis. Proteins placed by automatic annotation (unreviewed entries).

Sub-pathway: L-seryl-tRNA(Sec) from L-serine and tRNA(Sec)
Step 1 of 1: serine--tRNA ligase (EC 6.1.1.11). Genes: serS (SAMN04488066_11422, A0A1I3BNQ9)
  tRNA(Sec) + L-serine + ATP = L-seryl-tRNA(Sec) + AMP + diphosphate + H(+) [RHEA:42580]
  tRNA(Ser) + L-serine + ATP = L-seryl-tRNA(Ser) + AMP + diphosphate + H(+) [RHEA:12292]
